# Protein homeostasis > proteolysis > metallopeptidase activities > M48-class metallopeptidase activities

Organism: Glycine max
Source: MapMan bin assignment (MapMan store resource 533)

Protein homeostasis > proteolysis > metallopeptidase activities > M48-class metallopeptidase activities > zinc metalloprotease (PGM48) (1):
- LOC100776801 (protease HtpX homolog)

Protein homeostasis > proteolysis > metallopeptidase activities > M48-class metallopeptidase activities > zinc metalloprotease (STE24) (2):
LOC100818360, LOC100799658

Protein homeostasis > proteolysis > metallopeptidase activities > M48-class metallopeptidase activities > zinc metalloprotease (OMA1) (3):
glyma.12g117400 LOC100799127 LOC100800848

Identifier: 19.4.5.5
Parent bin: Protein homeostasis > proteolysis > metallopeptidase activities
Child terms with annotated genes: Protein homeostasis > proteolysis > metallopeptidase activities > M48-class metallopeptidase activities > zinc metalloprotease (PGM48) (1); Protein homeostasis > proteolysis > metallopeptidase activities > M48-class metallopeptidase activities > zinc metalloprotease (STE24) (2); Protein homeostasis > proteolysis > metallopeptidase activities > M48-class metallopeptidase activities > zinc metalloprotease (OMA1) (3)
